UDP-alpha-D-glucuronate biosynthesis in Halosegnis rubeus

Class: Nucleotide-sugar biosynthesis. Proteins placed by automatic annotation (unreviewed entries).

Sub-pathway: UDP-alpha-D-glucuronate from UDP-alpha-D-glucose
Step 1 of 1: UDP-glucose 6-dehydrogenase (EC 1.1.1.22). Genes: DM867_06205 (A0A5N5U7V9)
  UDP-alpha-D-glucose + 2 NAD(+) + H2O = UDP-alpha-D-glucuronate + 2 NADH + 3 H(+) [RHEA:23596]
